CMP-3-deoxy-D-manno-octulosonate biosynthesis in Desulfonauticus submarinus

Class: Nucleotide-sugar biosynthesis. Proteins placed by automatic annotation (unreviewed entries).

Sub-pathway: CMP-3-deoxy-D-manno-octulosonate from 3-deoxy-D-manno-octulosonate and CTP
Step 1 of 1: 3-deoxy-manno-octulosonate cytidylyltransferase (EC 2.7.7.38). Genes: kdsB (SAMN04488516_10128, A0A1G9ZI89)
  3-deoxy-alpha-D-manno-oct-2-ulosonate + CTP = CMP-3-deoxy-beta-D-manno-octulosonate + diphosphate [RHEA:23448]
